A KEGG organism pathway
Organism: Merops nubicus (carmine bee-eater) (Eukaryotes > Animals > Birds > other Telluraves)
Projected from a reference pathway through KEGG orthologs, so not all of it need apply to this organism.

Reactions:
1-Methylxanthine => 1-Methyluric acid. 1-Methylxanthine + H2O + Oxygen <=> 1-Methyluric acid + Hydrogen peroxide (R07942, EC 1.17.3.2). Catalysed by xanthine dehydrogenase/oxidase: XDH (103773486).
1,3,7-Trimethyluric acid => 3,6,8-Trimethylallantoin. 1,3,7-Trimethyluric acid + Oxygen + 2 H2O <=> 3,6,8-Trimethylallantoin + CO2 + Hydrogen peroxide (R07981, EC 1.7.3.3). Catalysed by urate oxidase: 103774213.
1,7-Dimethylxanthine <=> 5-Acetylamino-6-formylamino-3-methyluracil (R07940, EC 2.3.1.5). Catalysed by arylamine N-acetyltransferase: 103777207, 103777208, 103777210.
1,7-Dimethylxanthine => 1,7-Dimethyluric acid. 1,7-Dimethylxanthine + Oxygen + H2O <=> 1,7-Dimethyluric acid + Hydrogen peroxide (R07977, EC 1.17.3.2). Catalysed by xanthine dehydrogenase/oxidase: XDH.
Theobromine => 3,7-Dimethyluric acid. Theobromine + H2O + Oxygen <=> 3,7-Dimethyluric acid + Hydrogen peroxide (R07978, EC 1.17.3.2). Catalysed by xanthine dehydrogenase/oxidase: XDH.
7-Methylxanthine => 7-Methyluric acid. 7-Methylxanthine + Oxygen + H2O <=> 7-Methyluric acid + Hydrogen peroxide (R07979, EC 1.17.3.2). Catalysed by xanthine dehydrogenase/oxidase: XDH.

The pathway described above: Caffeine metabolism - Merops nubicus (carmine bee-eater)
KEGG pathway mnb00232
Class: Metabolism > Biosynthesis of other secondary metabolites
